Purine metabolism - Comamonas sediminis
KEGG pathway csen00230
Organism: Comamonas sediminis (Prokaryotes > Bacteria > Betaproteobacteria > Comamonas)
Genes are placed on KEGG's reference pathway by orthology. The organism may not use every step.
Class: Metabolism > Nucleotide metabolism

De novo purine biosynthesis, PRPP + glutamine => IMP (module M00048, complete in this genome)
Step 1: 5-Phospho-alpha-D-ribose 1-diphosphate + L-Glutamine => 5-Phosphoribosylamine. 5-Phosphoribosylamine + Diphosphate + L-Glutamate <=> L-Glutamine + 5-Phospho-alpha-D-ribose 1-diphosphate + H2O (R01072, EC 2.4.2.14). Catalysed by amidophosphoribosyltransferase: purF (ACQYWY_05365).
Step 2: 5-Phosphoribosylamine => 5'-Phosphoribosylglycinamide. ATP + 5-Phosphoribosylamine + Glycine <=> ADP + Orthophosphate + 5'-Phosphoribosylglycinamide (R04144, EC 6.3.4.13). Catalysed by phosphoribosylamine---glycine ligase: purD (ACQYWY_03185).
Step 3: 5'-Phosphoribosylglycinamide => 5'-Phosphoribosyl-N-formylglycinamide. 10-Formyltetrahydrofolate + 5'-Phosphoribosylglycinamide <=> Tetrahydrofolate + 5'-Phosphoribosyl-N-formylglycinamide (R04325, EC 2.1.2.2). Catalysed by phosphoribosylglycinamide formyltransferase 1: purN (ACQYWY_10685). Alternatively: Formate + ATP + 5'-Phosphoribosylglycinamide <=> ADP + Orthophosphate + 5'-Phosphoribosyl-N-formylglycinamide (R06974, EC 6.3.1.21). Catalysed by phosphoribosylglycinamide formyltransferase 2: purT (ACQYWY_18085).
Step 4: 5'-Phosphoribosyl-N-formylglycinamide => 2-(Formamido)-N1-(5'-phosphoribosyl)acetamidine. ATP + 5'-Phosphoribosyl-N-formylglycinamide + L-Glutamine + H2O <=> ADP + Orthophosphate + 2-(Formamido)-N1-(5'-phosphoribosyl)acetamidine + L-Glutamate (R04463, EC 6.3.5.3). Catalysed by phosphoribosylformylglycinamidine synthase: purL (ACQYWY_00065).
Step 5: 2-(Formamido)-N1-(5'-phosphoribosyl)acetamidine => Aminoimidazole ribotide. ATP + 2-(Formamido)-N1-(5'-phosphoribosyl)acetamidine <=> ADP + Orthophosphate + Aminoimidazole ribotide (R04208, EC 6.3.3.1). Catalysed by phosphoribosylformylglycinamidine cyclo-ligase: purM (ACQYWY_22555).
Step 6: Aminoimidazole ribotide => 5-Carboxyamino-1-(5-phospho-D-ribosyl)imidazole. ATP + Aminoimidazole ribotide + HCO3- <=> ADP + Orthophosphate + 5-Carboxyamino-1-(5-phospho-D-ribosyl)imidazole (R07404, EC 6.3.4.18). Catalysed by 5-(carboxyamino)imidazole ribonucleotide synthase: ACQYWY_17730.
Step 7: 5-Carboxyamino-1-(5-phospho-D-ribosyl)imidazole <=> 1-(5-Phospho-D-ribosyl)-5-amino-4-imidazolecarboxylate (R07405, EC 5.4.99.18). Catalysed by 5-(carboxyamino)imidazole ribonucleotide mutase: purE (ACQYWY_17735).
Step 8: 1-(5-Phospho-D-ribosyl)-5-amino-4-imidazolecarboxylate <=> 1-(5'-Phosphoribosyl)-5-amino-4-(N-succinocarboxamide)-imidazole. ATP + 1-(5-Phospho-D-ribosyl)-5-amino-4-imidazolecarboxylate + L-Aspartate <=> ADP + Orthophosphate + 1-(5'-Phosphoribosyl)-5-amino-4-(N-succinocarboxamide)-imidazole (R04591, EC 6.3.2.6). Catalysed by phosphoribosylaminoimidazole-succinocarboxamide synthase: ACQYWY_13685.
Step 9: 1-(5'-Phosphoribosyl)-5-amino-4-(N-succinocarboxamide)-imidazole <=> 1-(5'-Phosphoribosyl)-5-amino-4-imidazolecarboxamide. 1-(5'-Phosphoribosyl)-5-amino-4-(N-succinocarboxamide)-imidazole <=> Fumarate + 1-(5'-Phosphoribosyl)-5-amino-4-imidazolecarboxamide (R04559, EC 4.3.2.2). Catalysed by adenylosuccinate lyase: purB (ACQYWY_17260).
Step 10: 1-(5'-Phosphoribosyl)-5-amino-4-imidazolecarboxamide => 1-(5'-Phosphoribosyl)-5-formamido-4-imidazolecarboxamide. 10-Formyltetrahydrofolate + 1-(5'-Phosphoribosyl)-5-amino-4-imidazolecarboxamide <=> Tetrahydrofolate + 1-(5'-Phosphoribosyl)-5-formamido-4-imidazolecarboxamide (R04560, EC 2.1.2.3). Catalysed by phosphoribosylaminoimidazolecarboxamide formyltransferase / IMP cyclohydrolase: purH (ACQYWY_20060).
Step 11: 1-(5'-Phosphoribosyl)-5-formamido-4-imidazolecarboxamide <=> IMP. IMP + H2O <=> 1-(5'-Phosphoribosyl)-5-formamido-4-imidazolecarboxamide (R01127, EC 3.5.4.10). Catalysed by phosphoribosylaminoimidazolecarboxamide formyltransferase / IMP cyclohydrolase: purH.

Adenine ribonucleotide degradation, AMP => Urate (module M00958, complete in this genome)
Step 1: AMP => IMP. Reaction R00181. No gene is listed for this step.
Step 2: IMP => Inosine. IMP + H2O <=> Inosine + Orthophosphate (R01126, EC 3.1.3.5). Catalysed by 5'-nucleotidase: ACQYWY_19510; 5'/3'-nucleotidase: surE (ACQYWY_01480); 5'-nucleotidase / UDP-sugar diphosphatase: ACQYWY_19715.
Step 3: From the substrate of step 1: AMP => Adenosine. AMP + H2O <=> Adenosine + Orthophosphate (R00183, EC 3.1.3.5). Catalysed by 5'-nucleotidase: ACQYWY_19510; 5'/3'-nucleotidase: surE; 5'-nucleotidase / UDP-sugar diphosphatase: ACQYWY_19715.
Step 4: Adenosine => Inosine. Adenosine + H2O <=> Inosine + Ammonia (R01560, EC 3.5.4.4). Catalysed by purine-nucleoside/S-methyl-5'-thioadenosine phosphorylase / adenosine deaminase: ACQYWY_03675.
Step 5: Inosine <=> Hypoxanthine. Inosine + Orthophosphate <=> Hypoxanthine + alpha-D-Ribose 1-phosphate (R01863, EC 2.4.2.1). Catalysed by purine-nucleoside/S-methyl-5'-thioadenosine phosphorylase / adenosine deaminase: ACQYWY_03675; purine/pyrimidine-nucleoside phosphorylase: ACQYWY_05395.
Step 6: Hypoxanthine => Xanthine. Hypoxanthine + NAD+ + H2O <=> Xanthine + NADH + H+ (R01768, EC 1.17.1.4). Catalysed by xanthine dehydrogenase YagR molybdenum-binding subunit: ACQYWY_00470; xanthine dehydrogenase YagS FAD-binding subunit: ACQYWY_00465; xanthine dehydrogenase small subunit: xdhA (ACQYWY_10285); xanthine dehydrogenase large subunit: xdhB (ACQYWY_10280); xanthine dehydrogenase YagT iron-sulfur-binding subunit: ACQYWY_00460.
Step 7: Xanthine => Urate. Xanthine + NAD+ + H2O <=> Urate + NADH + H+ (R02103, EC 1.17.1.4). Catalysed by xanthine dehydrogenase YagR molybdenum-binding subunit: ACQYWY_00470; xanthine dehydrogenase YagS FAD-binding subunit: ACQYWY_00465; xanthine dehydrogenase small subunit: xdhA; xanthine dehydrogenase large subunit: xdhB; xanthine dehydrogenase YagT iron-sulfur-binding subunit: ACQYWY_00460.

Guanine ribonucleotide biosynthesis, IMP => GDP,GTP (module M00050, complete in this genome)
Step 1: IMP => Xanthosine 5'-phosphate. IMP + NAD+ + H2O <=> Xanthosine 5'-phosphate + NADH + H+ (R01130, EC 1.1.1.205). Catalysed by IMP dehydrogenase: guaB (ACQYWY_05050).
Step 2: Xanthosine 5'-phosphate => GMP. ATP + Xanthosine 5'-phosphate + Ammonia <=> AMP + Diphosphate + GMP (R01230, EC 6.3.5.2). Catalysed by GMP synthase (glutamine-hydrolysing): ACQYWY_03485, guaA (ACQYWY_05030). Alternatively: ATP + Xanthosine 5'-phosphate + L-Glutamine + H2O <=> AMP + Diphosphate + GMP + L-Glutamate (R01231, EC 6.3.5.2). Catalysed by GMP synthase (glutamine-hydrolysing): ACQYWY_03485, guaA.
Step 3: GMP <=> GDP. ATP + GMP <=> ADP + GDP (R00332, EC 2.7.4.8). Catalysed by guanylate kinase: gmk (ACQYWY_09450).
Step 4: GDP <=> GTP. ATP + GDP <=> ADP + GTP (R00330, EC 2.7.4.6). Catalysed by nucleoside-diphosphate kinase: ndk (ACQYWY_01510).

Adenine ribonucleotide biosynthesis, IMP => ADP,ATP (module M00049, complete in this genome)
Step 1: IMP => N6-(1,2-Dicarboxyethyl)-AMP. GTP + IMP + L-Aspartate <=> GDP + Orthophosphate + N6-(1,2-Dicarboxyethyl)-AMP (R01135, EC 6.3.4.4). Catalysed by adenylosuccinate synthase: ACQYWY_01580.
Step 2: N6-(1,2-Dicarboxyethyl)-AMP => AMP. N6-(1,2-Dicarboxyethyl)-AMP <=> Fumarate + AMP (R01083, EC 4.3.2.2). Catalysed by adenylosuccinate lyase: purB.
Step 3: AMP <=> ADP. ATP + AMP <=> 2 ADP (R00127, EC 2.7.4.3). Catalysed by adenylate kinase: adk (ACQYWY_02305).
Step 4: ADP <=> ATP. ATP + NDP <=> ADP + Nucleoside triphosphate (R00331, EC 2.7.4.6). Catalysed by nucleoside-diphosphate kinase: ndk.

Deoxyribonucleotide biosynthesis, ADP/GDP/CDP/UDP => dATP/dGTP/dCTP/dUTP (module M00053, complete in this genome)
Step 1: ADP => dADP. dADP + Thioredoxin disulfide + H2O <=> Thioredoxin + ADP (R02017, EC 1.17.4.1). Catalysed by ribonucleoside-diphosphate reductase alpha chain: nrdA (ACQYWY_03455), ACQYWY_17765, ACQYWY_19835; ribonucleoside-diphosphate reductase beta chain: nrdB (ACQYWY_03450), ACQYWY_19830.
Step 2: dADP <=> dATP. ATP + dADP <=> ADP + dATP (R01137, EC 2.7.4.6). Catalysed by nucleoside-diphosphate kinase: ndk.
Step 3: New starting compound: GDP => dGDP. dGDP + Thioredoxin disulfide + H2O <=> GDP + Thioredoxin (R02019, EC 1.17.4.1). Catalysed by ribonucleoside-diphosphate reductase alpha chain: nrdA, ACQYWY_17765, ACQYWY_19835; ribonucleoside-diphosphate reductase beta chain: nrdB, ACQYWY_19830.
Step 4: dGDP <=> dGTP. ATP + dGDP <=> ADP + dGTP (R01857, EC 2.7.4.6). Catalysed by nucleoside-diphosphate kinase: ndk.
Step 5: New starting compound: CDP => dCDP. dCDP + Thioredoxin disulfide + H2O <=> Thioredoxin + CDP (R02024, EC 1.17.4.1). Catalysed by ribonucleoside-diphosphate reductase alpha chain: nrdA, ACQYWY_17765, ACQYWY_19835; ribonucleoside-diphosphate reductase beta chain: nrdB, ACQYWY_19830.
Step 6: dCDP => dCTP. ATP + dCDP <=> ADP + dCTP (R02326, EC 2.7.4.6). Catalysed by nucleoside-diphosphate kinase: ndk.
Step 7: New starting compound: UDP => dUDP. dUDP + Thioredoxin disulfide + H2O <=> Thioredoxin + UDP (R02018, EC 1.17.4.1). Catalysed by ribonucleoside-diphosphate reductase alpha chain: nrdA, ACQYWY_17765, ACQYWY_19835; ribonucleoside-diphosphate reductase beta chain: nrdB, ACQYWY_19830.
Step 8: dUDP => dUTP. ATP + dUDP <=> ADP + dUTP (R02331, EC 2.7.4.6). Catalysed by nucleoside-diphosphate kinase: ndk.

Guanine ribonucleotide degradation, GMP => Urate (module M00959, complete in this genome)
Step 1: GMP => Guanosine. GMP + H2O <=> Guanosine + Orthophosphate (R01227, EC 3.1.3.5). Catalysed by 5'-nucleotidase: ACQYWY_19510; 5'/3'-nucleotidase: surE; 5'-nucleotidase / UDP-sugar diphosphatase: ACQYWY_19715.
Step 2: Guanosine <=> Guanine. Guanosine + Orthophosphate <=> Guanine + alpha-D-Ribose 1-phosphate (R02147, EC 2.4.2.1). Catalysed by purine-nucleoside/S-methyl-5'-thioadenosine phosphorylase / adenosine deaminase: ACQYWY_03675; purine/pyrimidine-nucleoside phosphorylase: ACQYWY_05395.
Step 3: Guanine => Xanthine. Guanine + H2O <=> Xanthine + Ammonia (R01676, EC 3.5.4.3). Catalysed by guanine deaminase: guaD (ACQYWY_22195).
Step 4: Xanthine => Urate. Reaction R02103 (ACQYWY_00470, ACQYWY_00465, xdhA, xdhB, ACQYWY_00460), as in step 7 of module M00958.

Purine degradation, xanthine => urea (module M00546, partly present)
Step 1: Xanthine => Urate. Reaction R02103 (ACQYWY_00470, ACQYWY_00465, xdhA, xdhB, ACQYWY_00460), as in step 7 of module M00958.
Step 2: Urate => 5-Hydroxyisourate. Urate + NADH + H+ + Oxygen <=> 5-Hydroxyisourate + NAD+ + H2O (R09514, EC 1.14.13.113). Catalysed by FAD-dependent urate hydroxylase: ACQYWY_15125.
Step 3: 5-Hydroxyisourate => 5-Hydroxy-2-oxo-4-ureido-2,5-dihydro-1H-imidazole-5-carboxylate. 5-Hydroxyisourate + H2O <=> 5-Hydroxy-2-oxo-4-ureido-2,5-dihydro-1H-imidazole-5-carboxylate (R06601, EC 3.5.2.17). Catalysed by 5-hydroxyisourate hydrolase: uraH (ACQYWY_08975).
Step 4: 5-Hydroxy-2-oxo-4-ureido-2,5-dihydro-1H-imidazole-5-carboxylate => (S)-Allantoin. 5-Hydroxy-2-oxo-4-ureido-2,5-dihydro-1H-imidazole-5-carboxylate <=> (S)-Allantoin + CO2 (R06604, EC 4.1.1.97). Catalysed by 2-oxo-4-hydroxy-4-carboxy-5-ureidoimidazoline decarboxylase: uraD (ACQYWY_18525).
Step 5: (S)-Allantoin <=> Allantoate. (S)-Allantoin + H2O <=> Allantoate (R02425, EC 3.5.2.5). Catalysed by allantoinase: puuE (ACQYWY_08985).
Step 6: Allantoate <=> Urea. Reaction R02422. No gene is listed for this step.

Further reactions
- D-Ribose 5-phosphate => 5-Phospho-alpha-D-ribose 1-diphosphate. ATP + D-Ribose 5-phosphate <=> AMP + 5-Phospho-alpha-D-ribose 1-diphosphate (R01049, EC 2.7.6.1). Catalysed by ribose-phosphate pyrophosphokinase: ACQYWY_10940.
- 1-(5'-Phosphoribosyl)-5-amino-4-imidazolecarboxamide <=> 5-Amino-4-imidazolecarboxyamide. 1-(5'-Phosphoribosyl)-5-amino-4-imidazolecarboxamide + Diphosphate <=> 5-Amino-4-imidazolecarboxyamide + 5-Phospho-alpha-D-ribose 1-diphosphate (R04378, EC 2.4.2.7). Catalysed by adenine phosphoribosyltransferase: ACQYWY_16710.
- AMP => Adenine. AMP + H2O <=> Adenine + D-Ribose 5-phosphate (R00182, EC 3.2.2.4). Catalysed by AMP nucleosidase: ACQYWY_18095.
- Adenine => Hypoxanthine. Adenine + H2O <=> Hypoxanthine + Ammonia (R01244, EC 3.5.4.2). Catalysed by adenine deaminase: ACQYWY_22185.
- dAMP <=> dADP. ATP + dAMP <=> ADP + dADP (R01547, EC 2.7.4.3). Catalysed by adenylate kinase: adk.
- dAMP <=> Deoxyadenosine. dAMP + H2O <=> Deoxyadenosine + Orthophosphate (R02088, EC 3.1.3.5). Catalysed by 5'-nucleotidase: ACQYWY_19510; 5'/3'-nucleotidase: surE; 5'-nucleotidase / UDP-sugar diphosphatase: ACQYWY_19715.
- AMP <=> Adenine. AMP + Diphosphate <=> Adenine + 5-Phospho-alpha-D-ribose 1-diphosphate (R00190, EC 2.4.2.7). Catalysed by adenine phosphoribosyltransferase: ACQYWY_16710.
- Adenosine <=> AMP. ATP + Adenosine <=> ADP + AMP (R00185, EC 2.7.1.20). Catalysed by adenosine kinase: ACQYWY_11765.
- Adenosine <=> Adenine. Adenosine + Orthophosphate <=> Adenine + alpha-D-Ribose 1-phosphate (R01561, EC 2.4.2.1). Catalysed by purine-nucleoside/S-methyl-5'-thioadenosine phosphorylase / adenosine deaminase: ACQYWY_03675; purine/pyrimidine-nucleoside phosphorylase: ACQYWY_05395.
- Xanthosine 5'-phosphate => Xanthosine. Xanthosine 5'-phosphate + H2O <=> Xanthosine + Orthophosphate (R02719, EC 3.1.3.5). Catalysed by 5'-nucleotidase: ACQYWY_19510; 5'/3'-nucleotidase: surE; 5'-nucleotidase / UDP-sugar diphosphatase: ACQYWY_19715.
- Xanthosine <=> Xanthine. Xanthosine + Orthophosphate <=> Xanthine + alpha-D-Ribose 1-phosphate (R02297, EC 2.4.2.1). Catalysed by purine/pyrimidine-nucleoside phosphorylase: ACQYWY_05395.
- (S)-Allantoin <=> (R)(-)-Allantoin (R03925, EC 5.1.99.3). Catalysed by allantoin racemase: ACQYWY_00145.
- Allantoate => (S)-Ureidoglycine. Allantoate + H2O <=> (S)-Ureidoglycine + Ammonia + CO2 (R02423, EC 3.5.3.9). Catalysed by allantoate deiminase: uraD (ACQYWY_08990).
- (S)-Ureidoglycolate <=> Urea + Glyoxylate. (S)-Ureidoglycolate <=> Glyoxylate + Urea (R00776, EC 4.3.2.3). Catalysed by ureidoglycolate lyase: ACQYWY_16175; ureidoglycolate lyase: ACQYWY_04680.
- Urea => HCO3- + Ammonia. Urea + 2 H2O <=> HCO3- + 2 Ammonia (R13420, EC 3.5.1.5). Catalysed by urease subunit alpha: ureC (ACQYWY_20620); urease subunit beta: ACQYWY_20615; urease subunit gamma: ACQYWY_20605.
- P1,P4-Bis(5'-adenosyl)tetraphosphate => ADP. P1,P4-Bis(5'-adenosyl)tetraphosphate + H2O <=> 2 ADP (R00125, EC 3.6.1.41). Catalysed by bis(5'-nucleosyl)-tetraphosphatase (symmetrical): ACQYWY_22215.
- ATP => 3',5'-Cyclic AMP. ATP <=> 3',5'-Cyclic AMP + Diphosphate (R00089, EC 4.6.1.1). Catalysed by adenylate cyclase: ACQYWY_03845.
- GMP => IMP. IMP + Ammonia + NADP+ <=> GMP + NADPH + H+ (R01134, EC 1.7.1.7). Catalysed by GMP reductase: ACQYWY_10365.
- dGTP => dGMP. dGTP + H2O <=> dGMP + Diphosphate (R01855, EC 3.6.1.-). Catalysed by XTP/dITP diphosphohydrolase: ACQYWY_09430.
- dGMP <=> Deoxyguanosine. dGMP + H2O <=> Deoxyguanosine + Orthophosphate (R01968, EC 3.1.3.5). Catalysed by 5'-nucleotidase: ACQYWY_19510; 5'/3'-nucleotidase: surE; 5'-nucleotidase / UDP-sugar diphosphatase: ACQYWY_19715.
- dGMP <=> dGDP. ATP + dGMP <=> ADP + dGDP (R02090, EC 2.7.4.8). Catalysed by guanylate kinase: gmk.
- N6-Succino-2-amino-2'-deoxyadenylate => dZMP. N6-Succino-2-amino-2'-deoxyadenylate <=> dZMP + Fumarate (R12851, EC 4.3.2.2). Catalysed by adenylosuccinate lyase: purB.
- dZMP => dZDP. dZMP + ATP <=> dZDP + ADP (R12852, EC 2.7.4.8). Catalysed by guanylate kinase: gmk.
- dZDP => dZTP. dZDP + ATP <=> dZTP + ADP (R12853, EC 2.7.4.6). Catalysed by nucleoside-diphosphate kinase: ndk.
- dGTP => Deoxyguanosine. dGTP + H2O <=> Deoxyguanosine + Triphosphate (R01856, EC 3.1.5.1). Catalysed by dGTPase: ACQYWY_11620.
- GTP => Guanosine 3'-diphosphate 5'-triphosphate. ATP + GTP <=> AMP + Guanosine 3'-diphosphate 5'-triphosphate (R00429, EC 2.7.6.5). Catalysed by GTP pyrophosphokinase: ACQYWY_23205; GTP diphosphokinase / guanosine-3',5'-bis(diphosphate) 3'-diphosphatase: ACQYWY_09460.
- Guanosine 3'-diphosphate 5'-triphosphate <=> Guanosine 3',5'-bis(diphosphate). Guanosine 3'-diphosphate 5'-triphosphate + H2O <=> Guanosine 3',5'-bis(diphosphate) + Orthophosphate (R03409, EC 3.6.1.11, 3.6.1.40). Catalysed by exopolyphosphatase / guanosine-5'-triphosphate,3'-diphosphate pyrophosphatase: ACQYWY_05730.
- Guanosine 3',5'-bis(diphosphate) <=> GDP. Guanosine 3',5'-bis(diphosphate) + H2O <=> GDP + Diphosphate (R00336, EC 3.1.7.2). Catalysed by GTP diphosphokinase / guanosine-3',5'-bis(diphosphate) 3'-diphosphatase: ACQYWY_09460.
- GTP => 3',5'-Cyclic GMP. GTP <=> 3',5'-Cyclic GMP + Diphosphate (R00434, EC 4.6.1.1). Catalysed by adenylate cyclase: ACQYWY_03845.
- IDP <=> ITP. ATP + IDP <=> ADP + ITP (R00722, EC 2.7.4.6). Catalysed by nucleoside-diphosphate kinase: ndk.
- ITP => IMP. ITP + H2O <=> IMP + Diphosphate (R00720, EC 3.6.1.66). Catalysed by XTP/dITP diphosphohydrolase: ACQYWY_09430.
- alpha-D-Ribose 1-phosphate <=> D-Ribose 5-phosphate (R01057, EC 5.4.2.2). Catalysed by phosphomannomutase / phosphoglucomutase: ACQYWY_04305.
- XTP => Xanthosine 5'-phosphate. XTP + H2O <=> Xanthosine 5'-phosphate + Diphosphate (R02720, EC 3.6.1.66). Catalysed by XTP/dITP diphosphohydrolase: ACQYWY_09430.
- dIDP <=> dITP. ATP + dIDP <=> ADP + dITP (R03530, EC 2.7.4.6). Catalysed by nucleoside-diphosphate kinase: ndk.
- dITP => 2'-Deoxyinosine 5'-phosphate. dITP + H2O <=> 2'-Deoxyinosine 5'-phosphate + Diphosphate (R03531, EC 3.6.1.66). Catalysed by XTP/dITP diphosphohydrolase: ACQYWY_09430.
- 2',3'-Cyclic AMP => 3'-AMP. 2',3'-Cyclic AMP + H2O <=> 3'-AMP (R03537, EC 3.1.4.16). Catalysed by 2',3'-cyclic-nucleotide 2'-phosphodiesterase / 3'-nucleotidase: ACQYWY_14385.
- 3'-AMP => Adenosine. 3'-AMP + H2O <=> Adenosine + Orthophosphate (R01562, EC 3.1.3.6). Catalysed by 2',3'-cyclic-nucleotide 2'-phosphodiesterase / 3'-nucleotidase: ACQYWY_14385; 5'/3'-nucleotidase: surE.
- 2',3'-Cyclic GMP => Guanosine 3'-phosphate. 2',3'-Cyclic GMP + H2O <=> Guanosine 3'-phosphate (R05135, EC 3.1.4.16). Catalysed by 2',3'-cyclic-nucleotide 2'-phosphodiesterase / 3'-nucleotidase: ACQYWY_14385.
- Guanosine 3'-phosphate => Guanosine. Guanosine 3'-phosphate + H2O <=> Guanosine + Orthophosphate (R02148, EC 3.1.3.6). Catalysed by 2',3'-cyclic-nucleotide 2'-phosphodiesterase / 3'-nucleotidase: ACQYWY_14385; 5'/3'-nucleotidase: surE.
- Sulfate => Adenylyl sulfate. ATP + Sulfate <=> Diphosphate + Adenylyl sulfate (R00529, EC 2.7.7.4). Catalysed by sulfate adenylyltransferase subunit 1: ACQYWY_04165; sulfate adenylyltransferase subunit 2: cysD (ACQYWY_04160).
- Adenylyl sulfate => 3'-Phosphoadenylyl sulfate. ATP + Adenylyl sulfate <=> ADP + 3'-Phosphoadenylyl sulfate (R00509, EC 2.7.1.25). Catalysed by adenylylsulfate kinase: cysC (ACQYWY_14705).

Modules complete in this genome
- De novo purine biosynthesis, PRPP + glutamine => IMP (M00048)
- Adenine ribonucleotide biosynthesis, IMP => ADP,ATP (M00049)
- Guanine ribonucleotide biosynthesis, IMP => GDP,GTP (M00050)
- Deoxyribonucleotide biosynthesis, ADP/GDP/CDP/UDP => dATP/dGTP/dCTP/dUTP (M00053)
- PRPP biosynthesis, ribose-5P => PRPP (M00005)
- Guanine ribonucleotide degradation, GMP => Urate (M00959)
- Adenine ribonucleotide degradation, AMP => Urate (M00958)
